Pathway: Base excision repair - Rickettsia slovaca D-CWPP
KEGG pathway rsw03410
Organism: Rickettsia slovaca D-CWPP (Prokaryotes > Bacteria > Alphaproteobacteria > Rickettsia)
The steps and any description are KEGG's general ones. This genome's genes are matched to them by orthology.
Class: Genetic Information Processing > Replication and repair

Genes
MC3_06440: endonuclease III [K10773; EC 3.2.2.-, 4.2.99.18]
MC3_02730: 3-methyladenine DNA glycosylase [K03652; EC 3.2.2.21]
MC3_05800: formamidopyrimidine/5-formyluracil/5-hydroxymethyluracil DNA glycosylase [K10563; EC 3.2.2.23, 4.2.99.18]
MC3_07260: uracil-DNA glycosylase [K21929; EC 3.2.2.27]
MC3_01980: exodeoxyribonuclease III [K01142; EC 3.1.11.2]
MC3_05735: exodeoxyribonuclease III [K01142; EC 3.1.11.2]
MC3_03920: single-stranded-DNA-specific exonuclease RecJ [K07462; EC 3.1.-.-]
ligA (MC3_06170): NAD-dependent DNA ligase LigA [K01972; EC 6.5.1.2]
